7,8-dihydroneopterin triphosphate biosynthesis in Pradoshia eiseniae

Class: Cofactor biosynthesis. Proteins placed by automatic annotation (unreviewed entries).

Sub-pathway: 7,8-dihydroneopterin triphosphate from GTP
Step 1 of 1: GTP cyclohydrolase I (EC 3.5.4.16). Genes: folE (CYL18_03215, A0A2S7N4K5)
  GTP + H2O = 7,8-dihydroneopterin 3'-triphosphate + formate + H(+) [RHEA:17473]
